One subsystem of EMBL GEMs Desulfotignum balticum DSM 7044, a genome-scale metabolic model of Desulfotignum balticum DSM 7044: 4 reactions and 3 genes.
The model file names no subsystems; reactions are grouped by the subsystem or pathway that their identifiers have in BiGG, VMH, KEGG or MetaCyc, so a group may be only a fragment of its pathway.

1. FMNH2 dependent monooxygenase
   Reduced FMN + O2 + Taurine → Aminoacetaldehyde + FMN + H+ + H2O + Sulfite  (cytosol)

2. Sulfite reductase (ferredoxin dependent)
   8 H+ + Sulfite + 3 Ferredoxin (reduced form 4:2) → 3 H2O + Hydrogen sulfide + 3 Ferredoxin (oxidized form 4:2)  (cytosol)
   Genes: WP_006966154.1 and WP_024334172.1

3. Sulfite reductase (NADPH2), EC 1.8.1.2
   5 H+ + 3 NADPH + Sulfite → 3 H2O + Hydrogen sulfide + 3 NADP+  (cytosol)
   Genes: WP_006966154.1 and WP_024334172.1

4. Sulfite reductase (cytochrome) periplasmic
   8 H+ + Sulfite + 6 Periplasmic cytochromes c type - reduced → 3 H2O + Hydrogen sulfide + 6 Periplasmic cytochromes c type oxidized  (periplasm)
   Genes: WP_024333950.1

Genes: WP_006966154.1, WP_024334172.1, WP_024333950.1

Subsystem: Sulfur metabolism